A KEGG organism pathway
Organism: Corynebacterium argentoratense (Prokaryotes > Bacteria > Actinomycetota > Corynebacterium)
Derived from the reference map by orthology, which does not show that the pathway is active here.

## Reaction sequence 1 (genes listed for only part of it)
1. Sulfur-carrier protein => Adenylyl-[sulfur-carrier protein]. Reaction R07459. No gene is listed for this step.
2. Adenylyl-[sulfur-carrier protein] => Thiocarboxy-[sulfur-carrier protein]. Reaction R07461. No gene is listed for this step.
3. New starting compound: Glycine => Iminoglycine. Glycine + Oxygen <=> Iminoglycine + Hydrogen peroxide (R07463, EC 1.4.3.19). Catalysed by glycine oxidase: CARG_04630.
4. 1-Deoxy-D-xylulose 5-phosphate + Iminoglycine + Thiocarboxy-[sulfur-carrier protein] => 2-[(2R,5Z)-2-Carboxy-4-methylthiazol-5(2H)-ylidene]ethyl phosphate. 1-Deoxy-D-xylulose 5-phosphate + Iminoglycine + Thiocarboxy-[sulfur-carrier protein] <=> 2-[(2R,5Z)-2-Carboxy-4-methylthiazol-5(2H)-ylidene]ethyl phosphate + Sulfur-carrier protein + 2 H2O (R10247, EC 2.8.1.10). Catalysed by thiazole synthase: CARG_04620.
5. 2-[(2R,5Z)-2-Carboxy-4-methylthiazol-5(2H)-ylidene]ethyl phosphate => 2-(2-Carboxy-4-methylthiazol-5-yl)ethyl phosphate. Reaction R09977. No gene is listed for this step.
6. New starting compound: Aminoimidazole ribotide => 4-Amino-2-methyl-5-(phosphooxymethyl)pyrimidine. Aminoimidazole ribotide + S-Adenosyl-L-methionine <=> 4-Amino-2-methyl-5-(phosphooxymethyl)pyrimidine + 5'-Deoxyadenosine + L-Methionine + Formate + CO (R03472, EC 4.1.99.17). Catalysed by phosphomethylpyrimidine synthase: CARG_00860.
7. 4-Amino-2-methyl-5-(phosphooxymethyl)pyrimidine => 4-Amino-5-hydroxymethyl-2-methylpyrimidine diphosphate. ATP + 4-Amino-2-methyl-5-(phosphooxymethyl)pyrimidine <=> ADP + 4-Amino-5-hydroxymethyl-2-methylpyrimidine diphosphate (R04509, EC 2.7.4.7). Catalysed by hydroxymethylpyrimidine/phosphomethylpyrimidine kinase: CARG_04635.
8. 4-Amino-5-hydroxymethyl-2-methylpyrimidine diphosphate + 2-(2-Carboxy-4-methylthiazol-5-yl)ethyl phosphate => Thiamin monophosphate. Reaction R10712. No gene is listed for this step.
9. Thiamin monophosphate => Thiamin diphosphate. ATP + Thiamin monophosphate <=> ADP + Thiamin diphosphate (R00617, EC 2.7.4.16). Catalysed by thiamine-monophosphate kinase: CARG_04185.

## Further reactions
* Thiamin monophosphate => Thiamine. Thiamin monophosphate + H2O <=> Thiamine + Orthophosphate (R02135, EC 3.1.3.100). Catalysed by ribosome biogenesis GTPase / thiamine phosphate phosphatase: CARG_01900.
* 4-Amino-5-hydroxymethyl-2-methylpyrimidine => 4-Amino-2-methyl-5-(phosphooxymethyl)pyrimidine. ATP + 4-Amino-5-hydroxymethyl-2-methylpyrimidine <=> ADP + 4-Amino-2-methyl-5-(phosphooxymethyl)pyrimidine (R03471, EC 2.7.1.49). Catalysed by hydroxymethylpyrimidine/phosphomethylpyrimidine kinase: CARG_04635.
* Thiamin diphosphate => Thiamin monophosphate. Thiamin diphosphate + H2O <=> Thiamin monophosphate + Orthophosphate (R00615, EC 3.6.1.-). Catalysed by ribosome biogenesis GTPase / thiamine phosphate phosphatase: CARG_01900.
* Thiamin diphosphate => Thiamin triphosphate. Thiamin diphosphate + ADP <=> Thiamin triphosphate + AMP (R11319, EC 2.7.4.3). Catalysed by adenylate kinase: CARG_01465.
* D-Glyceraldehyde 3-phosphate + Pyruvate => 1-Deoxy-D-xylulose 5-phosphate. Pyruvate + D-Glyceraldehyde 3-phosphate <=> 1-Deoxy-D-xylulose 5-phosphate + CO2 (R05636, EC 2.2.1.7). Catalysed by 1-deoxy-D-xylulose-5-phosphate synthase: CARG_05540.
* [Enzyme]-cysteine + L-Cysteine => [Enzyme]-S-sulfanylcysteine. [Enzyme]-cysteine + L-Cysteine <=> [Enzyme]-S-sulfanylcysteine + L-Alanine (R07460, EC 2.8.1.7). Catalysed by cysteine desulfurase: CARG_03895.

Name of this pathway: Thiamine metabolism - Corynebacterium argentoratense
KEGG pathway caz00730
Class: Metabolism > Metabolism of cofactors and vitamins
